Pathway: Porphyrin metabolism - Photinus pyralis (common eastern firefly)
KEGG pathway ppyr00860
Organism: Photinus pyralis (common eastern firefly) (Eukaryotes > Animals > Insects > Coleoptera)
The steps and any description are KEGG's general ones. This genome's genes are matched to them by orthology.
Class: Metabolism > Metabolism of cofactors and vitamins

Porphyrins are a group of chemical compounds with the backbone ring structure consisting of four linked pyrrole units. Metal complexes of porphyrins, as well as those of corrinoids with the one-carbon shorter ring structure, play important biological roles. They include iron-containing heme, magnesium-containing chlorophyll, nickel-containing coenzyme F430 and cobalt-containing cobamide (such as vitamin B12 coenzyme) as shown in this map.

Reactions:
  L-Glutamate => L-Glutamyl-tRNA(Glu). tRNA(Glu) + L-Glutamate + ATP <=> L-Glutamyl-tRNA(Glu) + Diphosphate + AMP (R05578, EC 6.1.1.17). Catalysed by glutamyl-tRNA synthetase: GluRS-m (116170956); bifunctional glutamyl/prolyl-tRNA synthetase: 116176094.
  Porphobilinogen => Hydroxymethylbilane. 4 Porphobilinogen + H2O <=> Hydroxymethylbilane + 4 Ammonia (R00084, EC 2.5.1.61). Catalysed by hydroxymethylbilane synthase: l(3)02640 (116171392).
  Hydroxymethylbilane => Uroporphyrinogen III. Hydroxymethylbilane <=> Uroporphyrinogen III + H2O (R03165, EC 4.2.1.75). Catalysed by uroporphyrinogen-III synthase: 116172383.
  Cob(II)yrinate a,c diamide => Adenosyl cobyrinate a,c diamide. 2 ATP + 2 Cob(II)yrinate a,c diamide + [Reduced NADPH---hemoprotein reductase] <=> 2 Triphosphate + 2 Adenosyl cobyrinate a,c diamide + [Oxidized NADPH---hemoprotein reductase] (R12184, EC 2.5.1.17). Catalysed by cob(I)alamin adenosyltransferase: 116176692.
  Glycine => 5-Aminolevulinate. Succinyl-CoA + Glycine <=> 5-Aminolevulinate + CoA + CO2 (R00830, EC 2.3.1.37). Catalysed by 5-aminolevulinate synthase: 116161434.
  Cob(I)yrinate a,c diamide => Adenosyl cobyrinate a,c diamide. Cob(I)yrinate a,c diamide + ATP <=> Adenosyl cobyrinate a,c diamide + Triphosphate (R05220, EC 2.5.1.17). Catalysed by cob(I)alamin adenosyltransferase: 116176692.
  Fe2+ => Fe3+. Oxygen + 4 Fe2+ + 4 H+ <=> 4 Fe3+ + 2 H2O (R00078, EC 1.16.3.1). Catalysed by ferritin heavy chain: 116169655, 116169657, 116182650; frataxin: 116182064.
  Biliverdin => Bilirubin. Bilirubin + NAD+ <=> Biliverdin + NADH + H+ (R02391, EC 1.3.1.24). Catalysed by biliverdin reductase / flavin reductase: 116167174.
  Bilirubin => Bilirubin beta-diglucuronide. 2 UDP-glucuronate + Bilirubin <=> 2 UDP + Bilirubin beta-diglucuronide (R02389, EC 2.4.1.17). Catalysed by glucuronosyltransferase: 116159877, 116160027, 116160091, 116160151, 116160160, 116160546, 116160558, 116161274, 116161729, 116161730, 116161818, 116161886, 116161950, 116161952, 116161953, 116161954, 116162392, 116168251, 116168252, 116169126, 116169468, 116169469, 116169888, 116170684, 116173883, 116174532, 116174692, 116174748, 116175826, 116176217, 116179952, 116180065, 116180302, 116180609, 116180810, 116180931, 116180962, 116181004, 116181045, 116181047, 116181111, 116181155, 116181211, 116181215, 116181246, 116181248, 116181270, 116181343, 116181350, 116181443, 116181489, 116181742, 116182652.
  Bilirubin beta-diglucuronide => D-Urobilinogen. Bilirubin beta-diglucuronide + 2 H2O + 3 Reduced acceptor <=> D-Urobilinogen + 2 D-Glucuronate + 3 Acceptor (R04979, EC 3.2.1.31). Catalysed by beta-glucuronidase: 116177671.
  Biliverdin => Bilirubin. Bilirubin + NADP+ <=> Biliverdin + NADPH + H+ (R02393, EC 1.3.1.24). Catalysed by biliverdin reductase / flavin reductase: 116167174.
  Heme => Cytochrome c. Cytochrome c <=> Apocytochrome c + Heme (R02480, EC 4.4.1.17). Catalysed by cytochrome c heme-lyase: Cchl (116176286).
  Heme => Heme O. Heme + H2O + trans,trans-Farnesyl diphosphate <=> Heme O + Diphosphate (R07411, EC 2.5.1.141). Catalysed by heme o synthase: 116177241.
  Heme O => Heme A. Heme O + H2O + 2 Acceptor <=> Heme A + 2 Reduced acceptor (R07412, EC 1.17.99.9). Catalysed by heme a synthase: 116163347.
  Cob(I)alamin => Cobamide coenzyme. ATP + Cob(I)alamin <=> Triphosphate + Cobamide coenzyme (R01492, EC 2.5.1.17). Catalysed by cob(I)alamin adenosyltransferase: 116176692.
  Cobinamide => Adenosyl cobinamide. ATP + Cobinamide <=> Triphosphate + Adenosyl cobinamide (R07268, EC 2.5.1.17). Catalysed by cob(I)alamin adenosyltransferase: 116176692.
